Pathway: Wnt signaling pathway - Lepisosteus oculatus (spotted gar)
KEGG pathway loc04310
Organism: Lepisosteus oculatus (spotted gar) (Eukaryotes > Animals > Fishes > other Actinopterygii)
Genes are placed on KEGG's reference pathway by orthology. The organism may not use every step.
Class: Environmental Information Processing > Signal transduction

Wnt proteins are secreted morphogens that are required for basic developmental processes, such as cell-fate specification, progenitor-cell proliferation and the control of asymmetric cell division, in many different species and organs. There are at least three different Wnt pathways: the canonical pathway, the planar cell polarity (PCP) pathway and the Wnt/Ca2+ pathway. In the canonical Wnt pathway, the major effect of Wnt ligand binding to its receptor is the stabilization of cytoplasmic beta-catenin through inhibition of the bea-catenin degradation complex. Beta-catenin is then free to enter the nucleus and activate Wnt-regulated genes through its interaction with TCF (T-cell factor) family transcription factors and concomitant recruitment of coactivators. Planar cell polarity (PCP) signaling leads to the activation of the small GTPases RHOA (RAS homologue gene-family member A) and RAC1, which activate the stress kinase JNK (Jun N-terminal kinase) and ROCK (RHO-associated coiled-coil-containing protein kinase 1) and leads to remodelling of the cytoskeleton and changes in cell adhesion and motility. WNT-Ca2+ signalling is mediated through G proteins and phospholipases and leads to transient increases in cytoplasmic free calcium that subsequently activate the kinase PKC (protein kinase C) and CAMKII (calcium calmodulin mediated kinase II) and the phosphatase calcineurin.

Interactions and regulation (reference wiring, genes placed by orthology):
Key: -> activation, -| inhibition, => induced expression, =| repressed expression, --- binding, -+- dissociation, ..> indirect effect, -/- lost interaction, ... state change.
rspo1 group (rspo1, rspo2, rspo4, rspo3) is linked to lgr4/lgr5/lgr6 (relation type not given)
rspo1 group -| rnf43; znrf3
znrf3 -| fzd2 group (fzd2, fzd3, fzd4, fzd5, fzd8a, fzd6, fzd7, fzd1, fzd9a, fzd10)
fzd2 group ..> dvl3/dvl2/dvl1a
dvl3/dvl2/dvl1a -| gsk3ba
dvl3/dvl2/dvl1a --- csnk2a2b group (csnk2a2b, csnk2a4, csnk2b, 102684075 [CSNK2A])
gsk3ba --- gbp
gsk3ba -| ctnnb1 (phosphorylation)
gbp --- dvl3/dvl2/dvl1a
ctnnb1 -> tcf7 group (tcf7, tcf7l1a, tcf7l2, lef1)
tcf7 group => myc; june/jun; ccnd1/ccnd3/ccnd2a; ppardb
rnf43 -| fzd2 group
porcn -> wnt2 group (wnt2, wnt2bb, wnt3, wnt3a, wnt4, wnt4b, wnt5b, wnt5a, wnt6b, wnt7bb, wnt7aa, wnt8b, wnt9b, wnt9a, wnt10a, wnt10b, wnt11f2, wnt11, wnt16, wnt1, 102687556 [WNT8], 102691054 [WNT9])
wnt2 group -> fzd2 group; lrp5/lrp6
lrp5/lrp6 --- fzd2 group
dand5 -| wnt2 group
notum2/notum1a -| wnt2 group
serpinf1 -| lrp5/lrp6
sfrp1b group (sfrp1b, sfrp2, sfrp2l, frzb, sfrp4, sfrp5) -| wnt2 group; fzd2 group
cxxc4 -| dvl3/dvl2/dvl1a
prkaca/prkacba --- psen1
prkaca/prkacba -| gsk3ba
prkaca/prkacba phosphorylates ctnnb1
psen1 -> ctnnb1
csnk1a1 --- axin1/axin2; ctnnb1
axin1/axin2 --- csnk1e; dvl3/dvl2/dvl1a; gsk3ba; apc2/apc; ctnnb1
apc2/apc --- ctnnb1; dvl3/dvl2/dvl1a
lzts2 -| ctnnb1
map3k7 phosphorylates nlk2
nlk2 -| tcf7 group (phosphorylation)
ruvbl1 --- tcf7 group; ctnnb1
smad10a/smad4b -> tcf7 group
crebbpa/ep300a --- tcf7 group
wif1 -| wnt2 group
dkk1b/dkk2/dkk4 -| lrp5/lrp6
sost -| lrp5/lrp6
bambia -> lrp5/lrp6; fzd2 group (binding/association)
bambia -> dvl3/dvl2/dvl1a
apcdd1/apcdd1l -| wnt2 group; lrp5/lrp6
nkd1/nkd2b -> dvl3/dvl2/dvl1a
nkd1/nkd2b -| dvl3/dvl2/dvl1a
dvl3/dvl2/dvl1a ..> rac1a/rac2/rac3
dvl3/dvl2/dvl1a --- vangl1; prickle1b/prickle2b
prickle1b/prickle2b --- vangl1
rac1a/rac2/rac3 -> mapk10/mapk9/mapk8a
senp2 -| dvl3/dvl2/dvl1a
tp53 ..> siah1
siah1 --- cacybp; ctnnb1
cacybp --- skp1
skp1 --- tbl1x/tbl1xr1a
tbl1x/tbl1xr1a --- apc2/apc
tbl1x/tbl1xr1a ubiquitinates ctnnb1
apc2/apc --- skp1
btrc/102686544 [FBXW1_11] ubiquitinates ctnnb1
btrc/102686544 [FBXW1_11] --- skp1
skp1 --- cul1b
ctnnbip1 -| ctnnb1
mcc -| ccar2
ccar2 -| sirt1
sirt1 -| ctnnb1
sox17 -| tcf7 group
ctbp1/ctbp2a/102692404 [CTBP] -| tcf7 group
ctnnd2a -| tcf7 group
rhoac/rhoab/rhoc ..> mapk10/mapk9/mapk8a
rhoac/rhoab/rhoc -+- daam1a/daam2
rhoac/rhoab/rhoc -> rock2a
daam1a/daam2 --- dvl3/dvl2/dvl1a
wnt11f2/wnt11 -> fzd2 group
fzd2 group --- gpc4; ror1/ror2; ryk
invs --- dvl3/dvl2/dvl1a
wnt5b/wnt5a -> fzd2 group
fzd2 group ..> plcb4a/plcb1/plcb2
plcb4a/plcb1/plcb2 is linked to camk2g group (camk2g, camk2d2, camk2b2, camk2a), ppp3cb group (ppp3cb, ppp3ca, ppp3ccb, ppp3r1, 102692139 [PPP3C]) and prkcab/prkcb via Calcium cation
ppp3cb group dephosphorylates nfatc1/nfatc2a/nfatc3a

Genes:
porcn (102684972): protein-serine O-palmitoleoyltransferase porcupine isoform X4 [K00181; EC 2.3.1.250]
wnt2 (102684007): protein Wnt-2 [K00182]
wnt2bb (102689858): protein Wnt-2b [K00182]
wnt3 (102682191): proto-oncogene Wnt-3 [K00312]
wnt3a (102698349): protein Wnt-3a isoform X1 [K00312]
wnt4 (102683974): protein Wnt-4 [K00408]
wnt4b (102698456): protein Wnt-4a-like [K00408]
wnt5b (102694682): protein Wnt-5b isoform X5 [K00444]
wnt5a (102695724): protein Wnt-5a [K00444]
wnt6b (102696070): protein Wnt-6 isoform X1 [K00445]
wnt7bb (102688251): protein Wnt-7b isoform X1 [K00572]
wnt7aa (102693948): protein Wnt-7a [K00572]
102687556: protein Wnt-8a-like [K00714]
wnt8b (102696114): protein Wnt-8b isoform X1 [K00714]
102691054: protein Wnt-9b-like [K01064]
wnt9b (102691103): protein Wnt-9b [K01064]
wnt9a (102698554): protein Wnt-9a [K01064]
wnt10a (102689822): protein Wnt-10a [K01357]
wnt10b (102694406): protein Wnt-10b [K01357]
wnt11f2 (102682776): protein Wnt-11-like [K01384]
wnt11 (102685105): protein Wnt-11 isoform X1 [K01384]
wnt16 (102687765): protein Wnt-16 [K01558]
dand5 (102691401): cerberus 1 [K01645]
wif1 (102695989): WNT inhibitory factor 1 [K01691]
apc2 (102693649): adenomatous polyposis coli protein 2 [K02085]
apc (102695054): adenomatous polyposis coli protein isoform X3 [K02085]
ctnnb1 (102698963): catenin beta-1 isoform X1 [K02105]
axin1 (102695606): axin 1 [K02157]
dkk1b (102686002): dickkopf 1/2/4 [K02165]
dkk2 (102687214): dickkopf 1/2/4 [K02165]
dkk4 (102690451): dickkopf 1/2/4 [K02165]
sfrp1b (102683492): secreted frizzled-related protein 1 [K02166]
sfrp2 (102689921): secreted frizzled-related protein 2 [K02176]
sfrp2l (102691270): secreted frizzled-related protein 2 [K02176]
sfrp4 (102686830): secreted frizzled-related protein 4 [K02185]
sfrp5 (102694603): secreted frizzled-related protein 5 [K02222]
fzd2 (102686438): frizzled-2 [K02235]
fzd3 (102687061): frizzled-3 isoform X3 [K02329]
dvl3 (102688116): segment polarity protein dishevelled homolog DVL-3 [K02353]
dvl2 (102695382): segment polarity protein dishevelled homolog DVL-2 [K02353]
dvl1a (102695892): segment polarity protein dishevelled homolog DVL-1 isoform X1 [K02353]
fzd4 (102695058): frizzled-4 [K02354]
fzd5 (102684949): frizzled-5 [K02375]
fzd8a (102685982): frizzled-8 [K02375]
fzd6 (102692430): frizzled-6-like [K02376]
fzd7 (102685676): frizzled-7 [K02432]
fzd1 (102693510): frizzled-1 [K02432]
tcf7 (102694215): transcription factor 7 isoform X1 [K02620]
prkcab (102683741): protein kinase C alpha type isoform X2 [K02677; EC 2.7.11.13]
fzd9a (102685832): frizzled-9 [K02842]
fzd10 (102689497): frizzled-10 [K02842]
lrp5 (102687318): low-density lipoprotein receptor-related protein 5 [K03068]
lrp6 (102687640): low-density lipoprotein receptor-related protein 6 isoform X2 [K03068]
gsk3ba (102692161): glycogen synthase kinase-3 beta isoform X4 [K03083; EC 2.7.11.26]
skp1 (102694012): S-phase kinase-associated protein 1 [K03094]
gbp (102694687): frequently rearranged in advanced T-cell lymphomas 2 [K03096]
102684075: casein kinase II subunit alpha-like [K03097; EC 2.7.11.1]
csnk2a2b (102695560): casein kinase II subunit alpha' [K03097; EC 2.7.11.1]
csnk2a4 (102696407): casein kinase II subunit alpha [K03097; EC 2.7.11.1]
csnk2b (102694521): casein kinase II subunit beta [K03115]
wnt1 (102694206): proto-oncogene Wnt-1 [K03209]
nkd1 (102686499): naked cuticle [K03213]
nkd2b (102688256): naked cuticle [K03213]
cxxc4 (102689664): Dvl-binding protein IDAX [K03344]
senp2 (102696860): sentrin-specific protease 2 isoform X1 [K03345; EC 3.4.22.68]
cul1b (102692217): cullin-1 isoform X1 [K03347]
102686544: F-box/WD repeat-containing protein 11-like [K03362]
btrc (102688445): F-box/WD repeat-containing protein 1A isoform X1 [K03362]
lgr5 (102694225): leucine-rich repeat-containing G protein-coupled receptor 5 [K04308]
lgr4 (102697400): leucine-rich repeat-containing G protein-coupled receptor 4 [K04309]
prkaca (102686951): cAMP-dependent protein kinase catalytic subunit alpha isoform X1 [K04345; EC 2.7.11.11]
prkacba (102688918): cAMP-dependent protein kinase catalytic subunit beta isoform X1 [K04345; EC 2.7.11.11]
ppp3cb (102687423): serine/threonine-protein phosphatase 2B catalytic subunit beta isoform isoform X3 [K04348; EC 3.1.3.16]
ppp3ca (102688566): serine/threonine-protein phosphatase 2B catalytic subunit alpha isoform isoform X2 [K04348; EC 3.1.3.16]
ppp3ccb (102691453): serine/threonine-protein phosphatase 2B catalytic subunit gamma isoform isoform X2 [K04348; EC 3.1.3.16]
102692139: serine/threonine-protein phosphatase 2B catalytic subunit alpha isoform-like isoform X1 [K04348; EC 3.1.3.16]
myc (102684410): myc proto-oncogene protein [K04377]
axin2 (102684072): axin-2 [K04385]
rac1a (102696469): ras-related C3 botulinum toxin substrate 1 [K04392]
map3k7 (102693991): mitogen-activated protein kinase kinase kinase 7 isoform X1 [K04427; EC 2.7.11.25]
mapk10 (102687878): mitogen-activated protein kinase 10 isoform X4 [K04440; EC 2.7.11.24]
mapk9 (102691138): mitogen-activated protein kinase 9 isoform X4 [K04440; EC 2.7.11.24]
mapk8a (102692400): mitogen-activated protein kinase 8 isoform X1 [K04440; EC 2.7.11.24]
nfatc1 (102686223): nuclear factor of activated T-cells, cytoplasmic 1 isoform X1 [K04446]
june (102689161): transcription factor AP-1 [K04448]
jun (102693762): transcription factor AP-1 [K04448]
tp53 (102690789): cellular tumor antigen p53 isoform X3 [K04451]
nlk2 (102693051): serine/threonine-protein kinase NLK [K04468; EC 2.7.11.24]
tcf7l1a (102692120): transcription factor 7-like 1 isoform X1 [K04490]
tcf7l2 (102691677): transcription factor 7-like 2 isoform X12 [K04491]
lef1 (102686059): lymphoid enhancer-binding factor 1 isoform X5 [K04492]
ctnnbip1 (102690913): beta-catenin-interacting protein 1 (inhibitor of beta-catenin and Tcf-4) [K04493]
sox17 (102693154): transcription factor SOX17 (SOX group F) [K04495]
ctbp1 (102685595): C-terminal-binding protein 1 isoform X1 [K04496; EC 1.1.1.428]
ctbp2a (102691079): C-terminal-binding protein 2 isoform X1 [K04496; EC 1.1.1.428]
102692404: C-terminal-binding protein 1-like isoform X1 [K04496; EC 1.1.1.428]
crebbpa (102689543): CREB-binding protein isoform X1 [K04498; EC 2.3.1.48]
ep300a (102694958): histone acetyltransferase p300 [K04498; EC 2.3.1.48]
ruvbl1 (107077466): ruvB-like 1 [K04499; EC 5.6.2.4]
smad10a (102684763): mothers against decapentaplegic homolog 4 [K04501]
smad4b (102696431): LOW QUALITY PROTEIN: mothers against decapentaplegic homolog 4 [K04501]
ccnd1 (102687804): G1/S-specific cyclin-D1 [K04503]
ppardb (102683645): peroxisome proliferator-activated receptor delta [K04504]
psen1 (102685395): presenilin 1 [K04505; EC 3.4.23.-]
siah1 (102690102): E3 ubiquitin-protein ligase SIAH1 isoform X1 [K04506; EC 2.3.2.27]
cacybp (102688863): calcyclin binding protein [K04507]
tbl1x (102683676): F-box-like/WD repeat-containing protein TBL1X [K04508]
tbl1xr1a (102684670): F-box-like/WD repeat-containing protein TBL1XR1 [K04508]
vangl1 (102690292): vang-like [K04510]
prickle1b (102690107): prickle [K04511]
prickle2b (102698682): prickle [K04511]
daam1a (102690676): dishevelled associated activator of morphogenesis [K04512]
daam2 (102696819): dishevelled associated activator of morphogenesis [K04512]
rhoac (102682211): rho-related GTP-binding protein RhoA-C [K04513]
rhoab (102686749): transforming protein RhoA-like [K04513]
rhoc (102689455): rho-related GTP-binding protein RhoC [K04513]
camk2g (102691337): calcium/calmodulin-dependent protein kinase type II subunit gamma isoform X6 [K04515; EC 2.7.11.17]
camk2d2 (102693083): calcium/calmodulin-dependent protein kinase type II subunit delta isoform X13 [K04515; EC 2.7.11.17]
camk2b2 (102696029): calcium/calmodulin-dependent protein kinase type II subunit beta isoform X22 [K04515; EC 2.7.11.17]
camk2a (102697295): calcium/calmodulin-dependent protein kinase type II subunit alpha isoform X3 [K04515; EC 2.7.11.17]
celsr1a (102682980): cadherin EGF LAG seven-pass G-type receptor 1 [K04600]
celsr2 (102682360): cadherin EGF LAG seven-pass G-type receptor 2 [K04601]
celsr3 (102683724): cadherin EGF LAG seven-pass G-type receptor 3 [K04602]
ror1 (102693831): inactive tyrosine-protein kinase transmembrane receptor ROR1 [K05122; EC 2.7.10.1]
ror2 (102694270): tyrosine-protein kinase transmembrane receptor ROR2 isoform X1 [K05123; EC 2.7.10.1]
ryk (102682331): tyrosine-protein kinase RYK isoform X1 [K05128; EC 2.7.10.1]
plcb4a (102682149): 1-phosphatidylinositol 4,5-bisphosphate phosphodiesterase beta-4 isoform X1 [K05858; EC 3.1.4.11]
plcb1 (102682351): 1-phosphatidylinositol 4,5-bisphosphate phosphodiesterase beta-1 [K05858; EC 3.1.4.11]
plcb2 (102691284): 1-phosphatidylinositol 4,5-bisphosphate phosphodiesterase beta-2 isoform X1 [K05858; EC 3.1.4.11]
ppp3r1 (102695292): calcineurin subunit B type 1 [K06268]
rac2 (102692563): LOW QUALITY PROTEIN: ras-related C3 botulinum toxin substrate 2 [K07860]
rac3 (102686683): ras-related C3 botulinum toxin substrate 3 [K07861]
gpc4 (102695788): glypican 4 [K08110]
lgr6 (102694532): leucine-rich repeat-containing G protein-coupled receptor 6 [K08399]
csnk1a1 (102689057): casein kinase I isoform alpha isoform X2 [K08957; EC 2.7.11.1]
csnk1e (102698846): casein kinase I isoform epsilon-like [K08960; EC 2.7.11.1]
ccnd3 (102684393): G1/S-specific cyclin-D3 [K10151]
ccnd2a (102696519): G1/S-specific cyclin-D2 isoform X1 [K10151]
bambia (102695275): BMP and activin membrane-bound inhibitor [K10162]
sirt1 (102695850): NAD-dependent protein deacetylase sirtuin-1 [K11411; EC 2.3.1.286]
rnf43 (102688937): E3 ubiquitin-protein ligase RNF43 [K15694; EC 2.3.2.27]
znrf3 (102688331): E3 ubiquitin-protein ligase ZNRF3 [K16273; EC 2.3.2.27]
sost (102693374): sclerostin [K16834]
nfatc2a (102693523): nuclear factor of activated T-cells, cytoplasmic 2 [K17332]
nfatc3a (102693388): nuclear factor of activated T-cells, cytoplasmic 3 isoform X1 [K17333]
rock2a (102688837): rho-associated protein kinase 2 isoform X1 [K17388; EC 2.7.11.39]
rspo1 (102689262): R-spondin 1 [K19471]
serpinf1 (102690969): pigment epithelium-derived factor [K19614]
invs (102691030): inversin [K19626]
prkcb (102689943): protein kinase C beta type [K19662; EC 2.7.11.13]
notum2 (102682995): carboxylesterase notum2-like isoform X1 [K19882; EC 3.1.1.98]
notum1a (102688723): palmitoleoyl-protein carboxylesterase NOTUM [K19882; EC 3.1.1.98]
ankrd6b (102690112): ankyrin repeat domain-containing protein 6 [K21435]
ccn4b (102683192): WNT1-inducible-signaling pathway protein 1 [K22471]
rspo2 (102688803): R-spondin 2 [K23097]
rspo4 (102696408): R-spondin 2 [K23097]
rspo3 (102682484): R-spondin 3 [K23098]
ctnnd2a (102697697): catenin delta-2 [K23491]
smad3b (102692333): mothers against decapentaplegic homolog 3 isoform X5 [K23605]
frzb (102683261): secreted frizzled-related protein 3 [K25481]
ccdc88c (102683181): protein Daple [K25811]
apcdd1 (102682578): protein APCDD1 [K25812]
apcdd1l (102693251): protein APCDD1 [K25812]
ccar2 (102692658): cell cycle and apoptosis regulator protein 2 isoform X1 [K25816]
lzts2 (102693689): leucine zipper putative tumor suppressor 2 [K26471]
mcc (102682892): colorectal mutant cancer protein [K26734]
